Organism: Rickettsia tamurae subsp. buchneri. Proteins placed by automatic annotation (unreviewed entries).

Sub-pathway: CMP-3-deoxy-D-manno-octulosonate from 3-deoxy-D-manno-octulosonate and CTP
Step 1 of 1: 3-deoxy-manno-octulosonate cytidylyltransferase (EC 2.7.7.38). Genes: kdsB (REISMN_05540, A0A8E0WLA2)
  3-deoxy-alpha-D-manno-oct-2-ulosonate + CTP = CMP-3-deoxy-beta-D-manno-octulosonate + diphosphate [RHEA:23448]

Pathway: CMP-3-deoxy-D-manno-octulosonate biosynthesis (nucleotide-sugar biosynthesis) in Rickettsia tamurae subsp. buchneri.
